RNA processing > mRNA silencing > miRNA/siRNA methyltransferase (HEN1)
Magnolia biondii, MapMan bin assignment (PLAZA 5.0)

Identifier: 16.9.3
Parent bin: RNA processing > mRNA silencing

Genes assigned to this bin (1):
- MBI02_g25367_MAGBIO
